Divinyl ether biosynthesis II (13-LOX)

Organism: Gossypium raimondii
Source: Plant Reactome R-GRA-1119566; GO: ether biosynthetic process (GO:1901503)

Inferred computationally, by protein orthology, from the curated rice pathway; names of forms and residue numbers follow that pathway's proteins.

Part of: Secondary metabolism

Steps:

1. Lipoxygenase
LINA + O2 => 13-HPOD
Takes place in: cytosol
Where:
  LINA = linoleic acid
  13-HPOD = 13(S)-HPODE